A KEGG organism pathway
Organism: Algihabitans albus (Prokaryotes > Bacteria > Alphaproteobacteria > Algihabitans)
Projected from a reference pathway through KEGG orthologs, so not all of it need apply to this organism.
Only part of this genome's gene assignments is listed here.

Reaction sequence 1 (genes listed for only part of it):
1) Phenylacetic acid => Phenylacetyl-CoA. ATP + Phenylacetic acid + CoA <=> AMP + Diphosphate + Phenylacetyl-CoA (R02539, EC 6.2.1.30). Catalysed by phenylacetate-CoA ligase: paaK (ABWI00_03370).
2) Phenylacetyl-CoA => 2-(1,2-Epoxy-1,2-dihydrophenyl)acetyl-CoA. Phenylacetyl-CoA + Oxygen + NADPH + H+ <=> 2-(1,2-Epoxy-1,2-dihydrophenyl)acetyl-CoA + H2O + NADP+ (R09838, EC 1.14.13.149). Catalysed by ring-1,2-phenylacetyl-CoA epoxidase subunit PaaA: paaA (ABWI00_08505); ring-1,2-phenylacetyl-CoA epoxidase subunit PaaB: paaB (ABWI00_08500); ring-1,2-phenylacetyl-CoA epoxidase subunit PaaC: paaC (ABWI00_08495); ring-1,2-phenylacetyl-CoA epoxidase subunit PaaD: paaD (ABWI00_08490); ring-1,2-phenylacetyl-CoA epoxidase subunit PaaE: paaE (ABWI00_08485).
3) 2-(1,2-Epoxy-1,2-dihydrophenyl)acetyl-CoA <=> 2-Oxepin-2(3H)-ylideneacetyl-CoA (R09837, EC 5.3.3.18). Catalysed by 2-(1,2-epoxy-1,2-dihydrophenyl)acetyl-CoA isomerase: paaG (ABWI00_03385), ABWI00_13025.
4) 2-Oxepin-2(3H)-ylideneacetyl-CoA => 3-Oxo-5,6-dehydrosuberyl-CoA semialdehyde. Reaction R09836.
5) 3-Oxo-5,6-dehydrosuberyl-CoA semialdehyde => 3-Oxo-5,6-dehydrosuberyl-CoA. Reaction R09820.
6) 3-Oxo-5,6-dehydrosuberyl-CoA => 5-Carboxy-2-pentenoyl-CoA. 3-Oxo-5,6-dehydrosuberyl-CoA + CoA <=> 5-Carboxy-2-pentenoyl-CoA + Acetyl-CoA (R09839, EC 2.3.1.223). Catalysed by 2-(1,2-epoxy-1,2-dihydrophenyl)acetyl-CoA isomerase: paaG, ABWI00_13025.
7) 5-Carboxy-2-pentenoyl-CoA => (3S)-3-Hydroxyadipyl-CoA. 5-Carboxy-2-pentenoyl-CoA + H2O <=> (3S)-3-Hydroxyadipyl-CoA (R06942, EC 4.2.1.17). Catalysed by enoyl-CoA hydratase: ABWI00_17165.
8) (3S)-3-Hydroxyadipyl-CoA => 3-Oxoadipyl-CoA. (3S)-3-Hydroxyadipyl-CoA + NAD+ <=> 3-Oxoadipyl-CoA + NADH + H+ (R06941, EC 1.1.1.157). Catalysed by 3-hydroxybutyryl-CoA dehydrogenase: ABWI00_09475, ABWI00_10570, ABWI00_12440, ABWI00_14690.
9) 3-Oxoadipyl-CoA => Succinyl-CoA. Reaction R00829.

Further reactions:
- trans-Cinnamate => cis-3-(3-Carboxyethenyl)-3,5-cyclohexadiene-1,2-diol. trans-Cinnamate + Oxygen + NADH + H+ <=> cis-3-(3-Carboxyethenyl)-3,5-cyclohexadiene-1,2-diol + NAD+ (R06783, EC 1.14.12.19). Catalysed by 3-phenylpropionate/trans-cinnamate dioxygenase ferredoxin reductase component: ABWI00_02330.
- trans-3-Hydroxycinnamate => trans-2,3-Dihydroxycinnamate. trans-3-Hydroxycinnamate + Oxygen + NADH + H+ <=> trans-2,3-Dihydroxycinnamate + H2O + NAD+ (R06787, EC 1.14.13.127). Catalysed by 3-(3-hydroxy-phenyl)propionate hydroxylase: ABWI00_08540.
- 3-(3-Hydroxyphenyl)propanoic acid => 3-(2,3-Dihydroxyphenyl)propanoate. 3-(3-Hydroxyphenyl)propanoic acid + Oxygen + NADH + H+ <=> 3-(2,3-Dihydroxyphenyl)propanoate + H2O + NAD+ (R06786, EC 1.14.13.127). Catalysed by 3-(3-hydroxy-phenyl)propionate hydroxylase: ABWI00_08540.
- Phenylpropanoate => cis-3-(Carboxy-ethyl)-3,5-cyclo-hexadiene-1,2-diol. Phenylpropanoate + Oxygen + NADH + H+ <=> cis-3-(Carboxy-ethyl)-3,5-cyclo-hexadiene-1,2-diol + NAD+ (R06782, EC 1.14.12.19). Catalysed by 3-phenylpropionate/trans-cinnamate dioxygenase ferredoxin reductase component: ABWI00_02330.
- Phenylacetyl-CoA => Phenylacetic acid. Phenylacetyl-CoA + H2O <=> Phenylacetic acid + CoA (R09840, EC 3.1.2.-). Catalysed by acyl-CoA thioesterase: paaI (ABWI00_03380).
- Phenyllactate <=> Phenylpyruvate. Phenyllactate + NAD+ <=> Phenylpyruvate + NADH + H+ (R01370, EC 1.1.1.237). Catalysed by hydroxycarboxylate dehydrogenase B: ABWI00_10675.
- Phenylpyruvate <=> L-Phenylalanine. L-Phenylalanine + 2-Oxoglutarate <=> Phenylpyruvate + L-Glutamate (R00694, EC 2.6.1.1, 2.6.1.9). Catalysed by aspartate aminotransferase: ABWI00_02760, ABWI00_02840, ABWI00_20375; histidinol-phosphate aminotransferase: hisC (ABWI00_19220).
- D-Phenylalanine => Phenylpyruvate. D-Phenylalanine + H2O + Quinone <=> Phenylpyruvate + Ammonia + Hydroquinone (R01374, EC 1.4.5.1). Catalysed by D-amino-acid dehydrogenase: ABWI00_10405.
- Phenylpyruvate => 2-Hydroxyphenylacetate. Phenylpyruvate + Oxygen <=> 2-Hydroxyphenylacetate + CO2 (R01372, EC 1.13.11.27). Catalysed by 4-hydroxyphenylpyruvate dioxygenase: hppD (ABWI00_13635).
- D-Phenylalanine <=> Phenylpyruvate. D-Phenylalanine + 2-Oxoglutarate <=> Phenylpyruvate + D-Glutamate (R01582, EC 2.6.1.21). Catalysed by D-alanine transaminase: ABWI00_04945.
- 2-Phenylacetamide => Phenylacetic acid. 2-Phenylacetamide + H2O <=> Phenylacetic acid + Ammonia (R02540, EC 3.5.1.4). Catalysed by amidase: ABWI00_02425, ABWI00_05810, ABWI00_10715, ABWI00_10750, ABWI00_13170, ABWI00_13835.
- L-Phenylalanine => 2-Phenylacetamide. L-Phenylalanine + Oxygen <=> 2-Phenylacetamide + CO2 (R00698, EC 1.11.1.21). Catalysed by catalase-peroxidase: katG (ABWI00_05405).
- L-Phenylalanine => Phenethylamine. L-Phenylalanine <=> Phenethylamine + CO2 (R00699, EC 4.1.1.28). Catalysed by aromatic-L-amino-acid/L-tryptophan decarboxylase: ABWI00_07250.
- Phenethylamine <=> Phenylacetaldehyde. Phenethylamine + Oxygen + H2O <=> Phenylacetaldehyde + Ammonia + Hydrogen peroxide (R02613, EC 1.4.3.4). Catalysed by monoamine oxidase: ABWI00_05515, ABWI00_15405.
- Phenyllactate <=> Phenylpyruvate. Phenyllactate + NADP+ <=> Phenylpyruvate + NADPH + H+ (R01371, EC 1.1.1.237). Catalysed by hydroxycarboxylate dehydrogenase B: ABWI00_10675.

This pathway is Phenylalanine metabolism - Algihabitans albus.
KEGG pathway aalu00360
Class: Metabolism > Amino acid metabolism
